Alpha-ribazole biosynthesis in Deinococcus cellulosilyticus NBRC 106333 = KACC 11606

Class: Nucleoside biosynthesis. Proteins placed by automatic annotation (unreviewed entries).

Sub-pathway: alpha-ribazole from 5,6-dimethylbenzimidazole
Step 1 of 2: nicotinate-nucleotide--dimethylbenzimidazole phosphoribosyltransferase (EC 2.4.2.21). Genes: cobT (DC3_51400, A0A511N9J4)
  5,6-dimethylbenzimidazole + nicotinate beta-D-ribonucleotide = alpha-ribazole 5'-phosphate + nicotinate + H(+) [RHEA:11196]
